XMP biosynthesis via salvage pathway in Halalkalibacter wakoensis JCM 9140

Class: Purine metabolism. Proteins placed by automatic annotation (unreviewed entries).

Sub-pathway: XMP from xanthine
Step 1 of 1: xanthine phosphoribosyltransferase (EC 2.4.2.22). Genes: xpt (JCM9140_1427, W4Q0D8)
  XMP + diphosphate = xanthine + 5-phospho-alpha-D-ribose 1-diphosphate [RHEA:10800]
